# Cell cycle organisation > mitosis and meiosis > meiotic recombination > meiotic crossover > FANCM-MHF DNA remodeling complex > DNA translocase component FANCM

Organism: Quercus lobata
Source: MapMan bin assignment (PLAZA 5.0)

Genes assigned to this bin (1):
- QL09p004928

Identifier: 13.3.5.5.4.1
Parent bin: Cell cycle organisation > mitosis and meiosis > meiotic recombination > meiotic crossover > FANCM-MHF DNA remodeling complex
